Gng11
Organism: Mus musculus (translated from human by orthology)
Evidence: text mining, prediction, high-throughput screens or automatic expansion of pathway diagrams; not curated as such by hand
Identifier: P61953
Protein name: Guanine nucleotide-binding protein G(I)/G(S)/G(O) subunit gamma-11

Text-mined or predicted regulation:
Transcription factors without a cited paper, each regulates transcription of Gng11: Ctcf, Gata3, Sox2 [PAZAR, DoRothEA confidence D]; E2f6, Ep300, Gata2, Hdac2, Max, Myc [ENCODE-distal]; Stat1 [ENCODE-distal, PAZAR, DoRothEA confidence D]; Tal1 [ARACNe-GTEx, ENCODE-distal, PAZAR, DoRothEA confidence D]